A KEGG organism pathway
Organism: Bosea sp. PAMC 26642 (Prokaryotes > Bacteria > Alphaproteobacteria > Allobosea)
Derived from the reference map by orthology, which does not show that the pathway is active here.

[Reactions]
(5S,6S)-6-Amino-5-hydroxycyclohexa-1,3-diene-1-carboxylate <=> (1R,6S)-6-Amino-5-oxocyclohex-2-ene-1-carboxylate (R09707, EC 5.3.3.17). Catalysed by trans-2,3-dihydro-3-hydroxyanthranilate isomerase: AXW83_10015.
5-Methylphenazine-1-carboxylate => Pyocyanine. 5-Methylphenazine-1-carboxylate + NADH + Oxygen <=> Pyocyanine + NAD+ + CO2 + H2O (R11346, EC 1.14.13.218). Catalysed by 5-methylphenazine-1-carboxylate 1-monooxygenase: AXW83_01690.
Chorismate => Anthranilate. Chorismate + L-Glutamine <=> Anthranilate + Pyruvate + L-Glutamate (R00986, EC 4.1.3.27). Catalysed by anthranilate synthase component I: AXW83_07190, AXW83_15100; anthranilate synthase component II: AXW83_07185.
Phenazine-1-carboxylate => 1-Hydroxyphenazine. Phenazine-1-carboxylate + NADH + Oxygen + H+ <=> 1-Hydroxyphenazine + NAD+ + CO2 + H2O (R11578, EC 1.14.13.218). Catalysed by 5-methylphenazine-1-carboxylate 1-monooxygenase: AXW83_01690.

Name of this pathway: Phenazine biosynthesis - Bosea sp. PAMC 26642
KEGG pathway bop00405
Class: Metabolism > Biosynthesis of other secondary metabolites
